Pathway: Pentose phosphate pathway - Brevibacillus composti
KEGG pathway bcop00030
Organism: Brevibacillus composti (Prokaryotes > Bacteria > Bacilli > Brevibacillus)
Derived from the reference map by orthology, which does not show that the pathway is active here.
Class: Metabolism > Carbohydrate metabolism

The pentose phosphate pathway is a process of glucose turnover that produces NADPH as reducing equivalents and pentoses as essential parts of nucleotides. There are two different phases in the pathway. One is irreversible oxidative phase in which glucose-6P is converted to ribulose-5P by oxidative decarboxylation, and NADPH is generated. The other is reversible non-oxidative phase in which phosphorylated sugars are interconverted to generate xylulose-5P, ribulose-5P, and ribose-5P. Phosphoribosyl pyrophosphate (PRPP) formed from ribose-5P is an activated compound used in the biosynthesis of histidine and purine/pyrimidine nucleotides. This pathway map also shows the Entner-Doudoroff pathway where 6-P-gluconate is dehydrated and then cleaved into pyruvate and glyceraldehyde-3P.

## Pentose phosphate pathway, non-oxidative phase, fructose-6P => ribose-5P (module M00007, complete in this genome)
Step 1: D-Fructose 6-phosphate + D-Glyceraldehyde 3-phosphate <=> D-Erythrose 4-phosphate + D-Xylulose 5-phosphate (R01067, EC 2.2.1.1). Catalysed by transketolase: tkt (JD108_06150).
Step 2: D-Erythrose 4-phosphate + D-Fructose 6-phosphate <=> Sedoheptulose 7-phosphate + D-Glyceraldehyde 3-phosphate. Sedoheptulose 7-phosphate + D-Glyceraldehyde 3-phosphate <=> D-Erythrose 4-phosphate + D-Fructose 6-phosphate (R08575, EC 2.2.1.2). Catalysed by transaldolase: fsa (JD108_20860).
Step 3: Sedoheptulose 7-phosphate + D-Glyceraldehyde 3-phosphate <=> D-Ribose 5-phosphate + D-Xylulose 5-phosphate (R01641, EC 2.2.1.1). Catalysed by transketolase: tkt.
Step 4: D-Xylulose 5-phosphate <=> D-Ribulose 5-phosphate. D-Ribulose 5-phosphate <=> D-Xylulose 5-phosphate (R01529, EC 5.1.3.1). Catalysed by ribulose-phosphate 3-epimerase: JD108_09160.
Step 5: D-Ribulose 5-phosphate <=> D-Ribose 5-phosphate. D-Ribose 5-phosphate <=> D-Ribulose 5-phosphate (R01056, EC 5.3.1.6). Catalysed by ribose 5-phosphate isomerase B: rpiB (JD108_20785).

## Pentose phosphate pathway (Pentose phosphate cycle) (module M00004, partly present)
Step 1: beta-D-Glucose 6-phosphate => D-Glucono-1,5-lactone 6-phosphate. Reaction R02736 or R10907. No gene is listed for this step.
Step 2: D-Glucono-1,5-lactone 6-phosphate => 6-Phospho-D-gluconate. Reaction R02035. No gene is listed for this step.
Step 3: 6-Phospho-D-gluconate => D-Ribulose 5-phosphate. Reaction R01528 or R10221. No gene is listed for this step.
Step 4: D-Ribulose 5-phosphate <=> D-Xylulose 5-phosphate. Reaction R01529 (JD108_09160), as in step 4 of module M00007.
Step 5: From the product of step 3: D-Ribulose 5-phosphate <=> D-Ribose 5-phosphate. Reaction R01056 (rpiB), as in step 5 of module M00007.
Step 6: D-Ribose 5-phosphate + D-Xylulose 5-phosphate <=> Sedoheptulose 7-phosphate + D-Glyceraldehyde 3-phosphate. Reaction R01641 (tkt), as in step 3 of module M00007.
Step 7: Sedoheptulose 7-phosphate + D-Glyceraldehyde 3-phosphate <=> D-Erythrose 4-phosphate + D-Fructose 6-phosphate. Reaction R08575 (fsa), as in step 2 of module M00007.
Step 8: D-Erythrose 4-phosphate + D-Xylulose 5-phosphate <=> D-Fructose 6-phosphate + D-Glyceraldehyde 3-phosphate. Reaction R01067 (tkt), as in step 1 of module M00007.
Step 9: D-Fructose 6-phosphate <=> alpha-D-Glucose 6-phosphate. alpha-D-Glucose 6-phosphate <=> D-Fructose 6-phosphate (R13199, EC 5.3.1.9). Catalysed by glucose-6-phosphate isomerase: JD108_18775.
Step 10: alpha-D-Glucose 6-phosphate <=> beta-D-Glucose 6-phosphate (R02739, EC 5.3.1.9). Catalysed by glucose-6-phosphate isomerase: JD108_18775.

## Formaldehyde assimilation, ribulose monophosphate pathway (module M00345, partly present)
Step 1: D-Ribulose 5-phosphate + Formaldehyde <=> D-arabino-Hex-3-ulose 6-phosphate. Reaction R05338. No gene is listed for this step.
Step 2: D-arabino-Hex-3-ulose 6-phosphate <=> D-Fructose 6-phosphate. Reaction R05339. No gene is listed for this step.
Step 3: D-Fructose 6-phosphate => D-Fructose 1,6-bisphosphate. ATP + D-Fructose 6-phosphate <=> ADP + D-Fructose 1,6-bisphosphate (R00756, EC 2.7.1.11). Catalysed by 6-phosphofructokinase 1: pfkA (JD108_16835).
Step 4: D-Fructose 1,6-bisphosphate <=> D-Glyceraldehyde 3-phosphate. D-Fructose 1,6-bisphosphate <=> Glycerone phosphate + D-Glyceraldehyde 3-phosphate (R01068, EC 4.1.2.13). Catalysed by fructose-bisphosphate aldolase, class II: fba (JD108_20865).

## Further reactions
* 2-Dehydro-3-deoxy-6-phospho-D-gluconate <=> D-Glyceraldehyde 3-phosphate + Pyruvate (R05605, EC 4.1.2.14). Catalysed by 2-dehydro-3-deoxyphosphogluconate aldolase / (4S)-4-hydroxy-2-oxoglutarate aldolase: eda (JD108_19300).
* D-Ribose 5-phosphate <=> 5-Phospho-alpha-D-ribose 1-diphosphate. ATP + D-Ribose 5-phosphate <=> AMP + 5-Phospho-alpha-D-ribose 1-diphosphate (R01049, EC 2.7.6.1). Catalysed by ribose-phosphate pyrophosphokinase: JD108_00670.
* D-Glyceraldehyde => D-Glycerate. D-Glyceraldehyde + H2O + Oxidized ferredoxin <=> D-Glycerate + H+ + Reduced ferredoxin (R08571, EC 1.2.7.5). Catalysed by aldehyde:ferredoxin oxidoreductase: JD108_15845, JD108_16375.
* D-Fructose 1,6-bisphosphate => D-Fructose 6-phosphate. D-Fructose 1,6-bisphosphate + H2O <=> D-Fructose 6-phosphate + Orthophosphate (R00762, EC 3.1.3.11). Catalysed by fructose-1,6-bisphosphatase II: glpX (JD108_20850), glpX (JD108_04965).
* alpha-D-Glucose 6-phosphate <=> beta-D-Fructose 6-phosphate (R02740, EC 5.3.1.9). Catalysed by glucose-6-phosphate isomerase: JD108_18775.
* D-Gluconic acid <=> 2-Keto-D-gluconic acid. D-Gluconic acid + NADP+ <=> 2-Keto-D-gluconic acid + NADPH + H+ (R01739, EC 1.1.1.215). Catalysed by glyoxylate/hydroxypyruvate/2-ketogluconate reductase: JD108_05000.
* D-Gluconic acid => 2-Keto-D-gluconic acid. D-Gluconic acid + FAD <=> 2-Keto-D-gluconic acid + FADH2 (R01741, EC 1.1.99.3). Catalysed by gluconate 2-dehydrogenase alpha chain: JD108_21130; gluconate 2-dehydrogenase gamma chain: JD108_21135.
* D-Ribose <=> D-Ribose 5-phosphate. ATP + D-Ribose <=> ADP + D-Ribose 5-phosphate (R01051, EC 2.7.1.15). Catalysed by ribokinase: rbsK (JD108_05730).
* alpha-D-Ribose 1-phosphate <=> D-Ribose 5-phosphate (R01057, EC 5.4.2.2, 5.4.2.7). Catalysed by phosphoglucomutase: JD108_11610; phosphopentomutase: deoB (JD108_12935).
* 2-Deoxy-D-ribose 1-phosphate <=> 2-Deoxy-D-ribose 5-phosphate (R02749, EC 5.4.2.7). Catalysed by phosphopentomutase: deoB.
* 2-Deoxy-D-ribose 5-phosphate <=> D-Glyceraldehyde 3-phosphate. 2-Deoxy-D-ribose 5-phosphate <=> D-Glyceraldehyde 3-phosphate + Acetaldehyde (R01066, EC 4.1.2.4). Catalysed by deoxyribose-phosphate aldolase: JD108_14335.
* Deoxyribose <=> 2-Deoxy-D-ribose 5-phosphate. 2-Deoxy-D-ribose 5-phosphate + ADP <=> Deoxyribose + ATP (R02750, EC 2.7.1.15). Catalysed by ribokinase: rbsK.

## Modules complete in this genome
* PRPP biosynthesis, ribose-5P => PRPP (M00005)
* Pentose phosphate pathway, non-oxidative phase, fructose-6P => ribose-5P (M00007)
